Formaldehyde degradation in Mesorhizobium sanjuanii

Class: One-carbon metabolism. Proteins placed by automatic annotation (unreviewed entries).

Sub-pathway: formate from formaldehyde (glutathione route)
Step 1 of 3: S-(hydroxymethyl)glutathione synthase (EC 4.4.1.22). Genes: gfa (CN311_22240, A0A2A6FAZ7)
  S-(hydroxymethyl)glutathione = glutathione + formaldehyde [RHEA:22488]
